Organism: Triticum dicoccoides
Source: MapMan bin assignment (PLAZA 5.0)

Genes assigned to this bin (18):
TRIDC1BG051480, TRIDC1AG026030, TRIDC4AG002960, LOC119267383, TRIDC3BG020870, LOC119318657, LOC119267582, TRIDC1BG030960, LOC119311914, TRIDC4BG048610, TRIDC1AG045490, TRIDC5BG069570, TRIDC2AG039600, LOC119331005, TRIDC2BG042660, LOC119325326, TRIDC2AG064100, TRIDC5AG064700

MapMan bin: Protein modification > hydroxylation > prolyl hydroxylase
Identifier: 18.9.1
Parent bin: Protein modification > hydroxylation
